23S rRNA modification in Pasteurella multocida sub multocida Pm70

Genome GCF_000006825.1 (Gammaproteobacteria); 9 of 12 orthologous groups present.

- RlmE, 23S rRNA U2552 (ribose-2'-O)-methylase RlmE/FtsJ (COG0293; EC 2.1.1.166): PM_RS02255 (WP_005721753.1, 209 aa)
  uridine(2552) in 23S rRNA + S-adenosyl-L-methionine = 2'-O-methyluridine(2552) in 23S rRNA + S-adenosyl-L-homocysteine + H(+)
- RlmH, 23S rRNA pseudoU1915 N3-methylase RlmH (COG1576; EC 2.1.1.177): PM_RS09985 (WP_010907403.1, 155 aa)
  pseudouridine(1915) in 23S rRNA + S-adenosyl-L-methionine = N(3)-methylpseudouridine(1915) in 23S rRNA + S-adenosyl-L-homocysteine + H(+)
- RlmJ, 23S rRNA A2030 N6-methylase RlmJ (COG2961; EC 2.1.1.266): PM_RS06415 (WP_005754764.1, 281 aa)
  adenosine(2030) in 23S rRNA + S-adenosyl-L-methionine = N(6)-methyladenosine(2030) in 23S rRNA + S-adenosyl-L-homocysteine + H(+)
- RlmK, 23S rRNA G2069 N7-methylase RlmK or C1962 C5-methylase RlmI (COG1092; EC 2.1.1.264): PM_RS01590 (WP_010906576.1, 719 aa)
  guanosine(2069) in 23S rRNA + S-adenosyl-L-methionine = N(2)-methylguanosine(2069) in 23S rRNA + S-adenosyl-L-homocysteine + H(+)
- RlmL, 23S rRNA G2445 N2-methylase RlmL (COG0116; EC 2.1.1.173): PM_RS01590 (WP_010906576.1, 719 aa)
  guanosine(2445) in 23S rRNA + S-adenosyl-L-methionine = N(2)-methylguanosine(2445) in 23S rRNA + S-adenosyl-L-homocysteine + H(+)
- RlmM, 23S rRNA C2498 (ribose-2'-O)-methylase RlmM (COG2933; EC 2.1.1.186): PM_RS02945 (WP_010906728.1, 365 aa)
  cytidine(2498) in 23S rRNA + S-adenosyl-L-methionine = 2'-O-methylcytidine(2498) in 23S rRNA + S-adenosyl-L-homocysteine + H(+)
- RlmN, 23S rRNA A2503 and tRNA A37 adenine C2-methylase RlmN (COG0820; EC 2.1.1.192): PM_RS10415 (WP_010907446.1, 394 aa)
  (1) adenosine(2503) in 23S rRNA + 2 reduced [2Fe-2S]-[ferredoxin] + 2 S-adenosyl-L-methionine = 2-methyladenosine(2503) in 23S rRNA + 5'-deoxyadenosine + L-methionine + 2 oxidized [2Fe-2S]-[ferredoxin] + S-adenosyl-L-homocysteine. (2) adenosine(37) in tRNA + 2 reduced [2Fe-2S]-[ferredoxin] + 2 S-adenosyl-L-methionine = 2-methyladenosine(37) in tRNA + 5'-deoxyadenosine + L-methionine + 2 oxidized [2Fe-2S]-[ferredoxin] + S-adenosyl-L-homocysteine
- RlhA, 23S rRNA C2501 and tRNA U34 5'-hydroxylation protein RlhA/YrrN/YrrO (COG0826): PM_RS01195 (WP_005721062.1, 456 aa)
- RluA, 23S rRNA- or tRNA-specific pseudouridine synthase RluA (COG0564; EC 5.4.99.28;EC 5.4.99.29): PM_RS02510 (WP_005721821.1, 243 aa), PM_RS03275 (WP_010906765.1, 220 aa), PM_RS05160 (WP_005751728.1, 326 aa), PM_RS08910 (WP_010907302.1, 324 aa), PM_RS09560 (WP_010907369.1, 219 aa)
  uridine(32) in tRNA = pseudouridine(32) in tRNA; uridine(746) in 23S rRNA = pseudouridine(746) in 23S rRNA
Not found in this genome: RlmF (COG3129), MrnC (COG1939), YhaM (COG3481)
